Organism: Aliiroseovarius halocynthiae. Proteins placed by automatic annotation (unreviewed entries).

Sub-pathway: 7,8-dihydrofolate from 2-amino-4-hydroxy-6-hydroxymethyl-7,8-dihydropteridine diphosphate and 4-aminobenzoate
Step 1 of 2: dihydropteroate synthase (EC 2.5.1.15). Genes: folP (FIL88_09815, A0A545SRA7)
  (7,8-dihydropterin-6-yl)methyl diphosphate + 4-aminobenzoate = 7,8-dihydropteroate + diphosphate [RHEA:19949]
Step 2 of 2: tetrahydrofolate synthase (EC 6.3.2.17); dihydrofolate synthase (EC 6.3.2.12). Genes: FIL88_00155 (A0A545SZV6)
  (6S)-5,6,7,8-tetrahydrofolyl-(gamma-L-Glu)(n) + L-glutamate + ATP = (6S)-5,6,7,8-tetrahydrofolyl-(gamma-L-Glu)(n+1) + ADP + phosphate + H(+) [RHEA:10580]
  7,8-dihydropteroate + L-glutamate + ATP = 7,8-dihydrofolate + ADP + phosphate + H(+) [RHEA:23584]
  (6R)-5,10-methylenetetrahydrofolyl-(gamma-L-Glu)(n) + L-glutamate + ATP = (6R)-5,10-methylenetetrahydrofolyl-(gamma-L-Glu)(n+1) + ADP + phosphate + H(+) [RHEA:51912]
  10-formyltetrahydrofolyl-(gamma-L-Glu)(n) + L-glutamate + ATP = 10-formyltetrahydrofolyl-(gamma-L-Glu)(n+1) + ADP + phosphate + H(+) [RHEA:51904]

Not placed at a step:
Other members. Genes: folK (FIL88_13435, A0A545SNA5)

Pathway: tetrahydrofolate biosynthesis (cofactor biosynthesis) in Aliiroseovarius halocynthiae.
